# Glycosaminoglycan degradation - Girardinichthys multiradiatus (darkedged splitfin)
KEGG pathway gmu00531
Organism: Girardinichthys multiradiatus (darkedged splitfin) (Eukaryotes > Animals > Fishes > other Teleostei)
Genes are placed on KEGG's reference pathway by orthology. The organism may not use every step.
Class: Metabolism > Glycan biosynthesis and metabolism

Heparan sulfate degradation (module M00078, complete in this genome)
Step 1: Heparan sulfate <=> (GlcA)2 (GlcN)1 (GlcNAc)1 (LIdoA)1 (S)4. Heparan sulfate + H2O <=> Heparan sulfate + G13034 (R07811, EC 3.2.1.166, 3.2.1.-). Catalysed by heparanase: hpse (124873152); heparanase 2: hpse2 (124858783).
Step 2: (GlcA)2 (GlcN)1 (GlcNAc)1 (LIdoA)1 (S)4 => (GlcA)2 (GlcN)1 (GlcNAc)1 (LIdoA)1 (S)3. G13034 + H2O <=> G13035 + Sulfate (R07812, EC 3.1.6.13). Catalysed by iduronate 2-sulfatase: ids (124860357).
Step 3: (GlcA)2 (GlcN)1 (GlcNAc)1 (LIdoA)1 (S)3 => (GlcA)2 (GlcN)1 (GlcNAc)1 (S)3. G13035 + H2O <=> G13036 + L-Iduronic acid (R07813, EC 3.2.1.76). Catalysed by L-iduronidase: idua (124877701).
Step 4: (GlcA)2 (GlcN)1 (GlcNAc)1 (S)3 => (GlcA)2 (GlcN)1 (GlcNAc)1 (S)2. G13036 + H2O <=> G13037 + Sulfate (R07814, EC 3.10.1.1). Catalysed by N-sulfoglucosamine sulfohydrolase: sgsh (124868276).
Step 5: (GlcA)2 (GlcN)1 (GlcNAc)1 (S)2 => (GlcA)2 (GlcNAc)2 (S)2. Acetyl-CoA + G13037 <=> CoA + G13038 (R07815, EC 2.3.1.78). Catalysed by heparan-alpha-glucosaminide N-acetyltransferase: si:dkey-192p21.6 (124858781), hgsnat (124868876).
Step 6: (GlcA)2 (GlcNAc)2 (S)2 => (GlcA)2 (GlcNAc)1 (S)2. G13038 + H2O <=> G13039 + N-Acetyl-D-glucosamine (R07816, EC 3.2.1.50). Catalysed by alpha-N-acetylglucosaminidase: naglu (124875507).
Step 7: (GlcA)2 (GlcNAc)1 (S)2 => (GlcA)2 (GlcNAc)1 (S)1. Reaction R07817. No gene is listed for this step.
Step 8: (GlcA)2 (GlcNAc)1 (S)1 => (GlcA)1 (GlcNAc)1 (S)1. G13040 + H2O <=> G09660 + D-Glucuronate (R07818, EC 3.2.1.31). Catalysed by beta-glucuronidase: gusb (124876715).
Step 9: (GlcA)1 (GlcNAc)1 (S)1 => (GlcA)1 (GlcNAc)1. G09660 + H2O <=> G02632 + Sulfate (R07819, EC 3.1.6.14). Catalysed by N-acetylglucosamine-6-sulfatase: gnsb (124872861), gnsa (124882717).

Keratan sulfate degradation (module M00079, complete in this genome)
Step 1: Keratan sulfate => (Gal)2 (GlcNAc)2 (S)3. Reaction R07805. No gene is listed for this step.
Step 2: (Gal)2 (GlcNAc)2 (S)3 => (Gal)2 (GlcNAc)2 (S)2. G01945 + H2O <=> G01977 + Sulfate (R07806, EC 3.1.6.4). Catalysed by N-acetylgalactosamine-6-sulfatase: galns (124866905).
Step 3: (Gal)2 (GlcNAc)2 (S)2 => (Gal)1 (GlcNAc)2 (S)2. G01977 + H2O <=> G13073 + D-Galactose (R07807, EC 3.2.1.23). Catalysed by beta-galactosidase: glb1 (124867685).
Step 4: (Gal)1 (GlcNAc)2 (S)2 => (Gal)1 (GlcNAc)2 (S)1. G13073 + H2O <=> G13074 + Sulfate (R07808, EC 3.1.6.14). Catalysed by N-acetylglucosamine-6-sulfatase: gnsb, gnsa.
Step 5: (Gal)1 (GlcNAc)2 (S)1 => (Gal)1 (GlcNAc)1 (S)1. G13074 + H2O <=> G01391 + N-Acetyl-D-glucosamine (R07809, EC 3.2.1.52). Catalysed by hexosaminidase: hexa (124858168), hexb (124872493).
- Alternative to steps 4-5: (Gal)1 (GlcNAc)2 (S)2 => (Gal)1 (GlcNAc)1 (S)1. G13073 + H2O <=> G01391 + N-Acetyl-D-glucosamine 6-sulfate (R07810, EC 3.2.1.52). Catalysed by hexosaminidase: hexa, hexb.

Dermatan sulfate degradation (module M00076, complete in this genome)
Step 1: Dermatan sulfate => (GalNAc)2 (GlcA)1 (LIdoA)1 (S)3. Reaction R07820. No gene is listed for this step.
Step 2: (GalNAc)2 (GlcA)1 (LIdoA)1 (S)3 => (GalNAc)2 (GlcA)1 (LIdoA)1 (S)2. G13041 + H2O <=> G13042 + Sulfate (R07821, EC 3.1.6.13). Catalysed by iduronate 2-sulfatase: ids.
Step 3: (GalNAc)2 (GlcA)1 (LIdoA)1 (S)2 => (GalNAc)2 (GlcA)1 (S)2. G13042 + H2O <=> G12336 + L-Iduronic acid (R07822, EC 3.2.1.76). Catalysed by L-iduronidase: idua.
Step 4: (GalNAc)2 (GlcA)1 (S)2 => (GalNAc)2 (GlcA)1 (S)1. G12336 + H2O <=> G13043 + Sulfate (R07823, EC 3.1.6.12). Catalysed by arylsulfatase B: arsb (124872022).
Step 5: (GalNAc)2 (GlcA)1 (S)1 => DWA-2. G13043 + H2O <=> DWA-2 + N-Acetylgalactosamine (R07824, EC 3.2.1.35). Catalysed by hyaluronoglucosaminidase: hyal2a (124856108), hyal1 (124856240), hyal2b (124857468), hyal4 (124857780), hyal6 (124859356), si:dkey-72l14.3 (124859514), hyal3 (124872638), spam1 (124879366).

Further reactions
- (GalNAc)2 (GlcA)1 (S)2 => DWA-2. G12336 + H2O <=> DWA-2 + N-Acetylgalactosamine 4-sulfate (R07825, EC 3.2.1.35). Catalysed by hyaluronoglucosaminidase: hyal2a, hyal1, hyal2b, hyal4, hyal6, si:dkey-72l14.3, hyal3, spam1.
- Hyaluronic acid => (GlcA)2 (GlcNAc)2. Hyaluronic acid + H2O <=> Hyaluronic acid + G00526 (R10905, EC 3.2.1.35). Catalysed by hyaluronoglucosaminidase: hyal2a, hyal1, hyal2b, hyal4, hyal6, si:dkey-72l14.3, hyal3, spam1.
- (GlcA)2 (GlcNAc)2 => (GlcA)1 (GlcNAc)2. G00526 + H2O <=> G00711 + D-Glucuronate (R10830, EC 3.2.1.31). Catalysed by beta-glucuronidase: gusb.

Modules complete in this genome
- Dermatan sulfate degradation (M00076)
- Chondroitin sulfate degradation (M00077)
- Heparan sulfate degradation (M00078)
- Keratan sulfate degradation (M00079)
